Target: Mib2
Organism: Mus musculus (translated from human by orthology)
Identifier: Q8R516
Protein name: E3 ubiquitin-protein ligase MIB2

Regulation collected from pathway and interaction resources:
E2f4 (Transcription factor E2F4) regulates transcription of Mib2 [HOCOMOCO, PAZAR, DoRothEA confidence C; PMID 21247883]
Smarca4 (SWI/SNF-related matrix-associated actin-dependent regulator of chromatin subfamily A member 4) regulates transcription of Mib2 [PAZAR; PMID 19505939]